# Cytoskeleton organisation > microtubular network > microtubule Tubulin heterodimer formation > Augmin gamma-Tubulin Ring Complex recruiting complex > component AUG6

Organism: Manihot esculenta
Source: MapMan bin assignment (MapMan store resource 540)

Genes assigned to this bin (2):
- LOC110601915 (AUGMIN subunit 6)
- LOC110605223 (AUGMIN subunit 6)

Identifier: 20.1.2.2.6
Parent bin: Cytoskeleton organisation > microtubular network > microtubule Tubulin heterodimer formation > Augmin gamma-Tubulin Ring Complex recruiting complex
